Isoleucine, leucine, valine biosynthesis in Parabacteroides distasonis ATCC 8503

Genome GCF_000012845.1 (Bacteroidota); 10 of 11 orthologous groups present.

- IlvA, Threonine deaminase (COG1171; EC 4.3.1.19): BDI_RS09900 (WP_005854639.1, 399 aa)
  L-threonine = 2-oxobutanoate + NH4(+)
- IlvB, Acetolactate synthase large subunit (COG0028; EC 2.2.1.6): BDI_RS04955 (WP_011966271.1, 579 aa), BDI_RS10365 (WP_005854459.1, 567 aa)
  2 pyruvate + H(+) = (2S)-2-acetolactate + CO2
- IlvH, Acetolactate synthase small subunit (COG0440; EC 2.2.1.6): BDI_RS10360 (WP_005854462.1, 184 aa)
  2 pyruvate + H(+) = (2S)-2-acetolactate + CO2
- IlvC, Ketol-acid reductoisomerase (COG0059; EC 1.1.1.86): BDI_RS10350 (WP_005854467.1, 347 aa)
  (1) (2R)-2,3-dihydroxy-3-methylbutanoate + NADP(+) = (2S)-2-acetolactate + NADPH + H(+). (2) (2R,3R)-2,3-dihydroxy-3-methylpentanoate + NADP(+) = (S)-2-ethyl-2-hydroxy-3-oxobutanoate + NADPH + H(+)
- IlvD, Dihydroxyacid dehydratase (COG0129; EC 4.2.1.9): BDI_RS00850 (WP_011965918.1, 574 aa), BDI_RS10370 (WP_005864376.1, 611 aa)
  (2R)-2,3-dihydroxy-3-methylbutanoate = 3-methyl-2-oxobutanoate + H2O
- LeuA, Isopropylmalate synthase (COG0119; EC 2.3.3.13): BDI_RS10305 (WP_009018114.1, 504 aa), BDI_RS10320 (WP_011966677.1, 500 aa)
  3-methyl-2-oxobutanoate + acetyl-CoA + H2O = (2S)-2-isopropylmalate + CoA + H(+)
- LeuC, 3-isopropylmalate dehydratase large subunit (COG0065; EC 4.2.1.33): BDI_RS10315 (WP_005864399.1, 465 aa)
  (2R,3S)-3-isopropylmalate = (2S)-2-isopropylmalate
- LeuD, 3-isopropylmalate dehydratase small subunit (COG0066; EC 4.2.1.33): BDI_RS10310 (WP_005854475.1, 195 aa)
  (2R,3S)-3-isopropylmalate = (2S)-2-isopropylmalate
- IlvE, Branched-chain amino acid aminotransferase (COG0115; EC 2.6.1.42): BDI_RS05875 (WP_009017484.1, 204 aa), BDI_RS08885 (WP_005858291.1, 339 aa)
  L-leucine + 2-oxoglutarate = 4-methyl-2-oxopentanoate + L-glutamate
- AspB, Alanine aminotransferase (COG0436; EC 2.6.1.2): BDI_RS01615 (WP_011965967.1, 409 aa), BDI_RS06885 (WP_011966428.1, 392 aa), BDI_RS07145 (WP_005856221.1, 437 aa), BDI_RS10135 (WP_005854538.1, 399 aa), BDI_RS17445 (WP_005859478.1, 397 aa)
  L-alanine + 2-oxoglutarate = pyruvate + L-glutamate
Not found in this genome: TyrB (COG1448)
